# doxepin pharmacokinetics pathway

Organism: Pan paniscus
Source: Rat Genome Database Pathway Ontology annotations
Evidence codes: ISO sequence orthology

The pathway of processing - absorption, distribution, metabolism or elimination - of doxepin. Genetic variations can result in changes in the availability of the drug.

Genes annotated directly: ISO from SMPDB (5):
LOC100988273, CYP2C9, CYP1A2, CYP2C19, CYP3A4

Identifier: PW:0002311
Parent terms: is a doxepin drug pathway
